Organism: Wansuia hejianensis. Proteins placed by automatic annotation (unreviewed entries).

Sub-pathway: iminoaspartate from L-aspartate (oxidase route)
Step 1 of 1: L-aspartate oxidase (EC 1.4.3.16). Genes: H9Q79_09180 (A0A7G9G8K5)
  L-aspartate + O2 = iminosuccinate + H2O2 [RHEA:25876]

Sub-pathway: nicotinate D-ribonucleotide from nicotinate
Step 1 of 1: nicotinate phosphoribosyltransferase (EC 6.3.4.21). Genes: H9Q79_12315 (A0A7G9GA66)
  5-phospho-alpha-D-ribose 1-diphosphate + nicotinate + ATP + H2O = nicotinate beta-D-ribonucleotide + ADP + phosphate + diphosphate [RHEA:36163]

Sub-pathway: nicotinate D-ribonucleotide from quinolinate
Step 1 of 1: nicotinate-nucleotide diphosphorylase (carboxylating) (EC 2.4.2.19). Genes: nadC (H9Q79_09185, A0A7G9G8K6)
  nicotinate beta-D-ribonucleotide + CO2 + diphosphate = quinolinate + 5-phospho-alpha-D-ribose 1-diphosphate + 2 H(+) [RHEA:12733]

Sub-pathway: deamido-NAD(+) from nicotinate D-ribonucleotide
Step 1 of 1: nicotinate-nucleotide adenylyltransferase (EC 2.7.7.18). Genes: nadD (H9Q79_04770, A0A7G9GFM5)
  nicotinate beta-D-ribonucleotide + ATP + H(+) = deamido-NAD(+) + diphosphate [RHEA:22860]

Sub-pathway: NAD(+) from deamido-NAD(+) (L-Gln route)
Step 1 of 1: NAD(+) synthase (glutamine-hydrolyzing) (EC 6.3.5.1). Genes: nadE (H9Q79_15355, A0A7G9GBR3)
  deamido-NAD(+) + L-glutamine + ATP + H2O = L-glutamate + AMP + diphosphate + NAD(+) + H(+) [RHEA:24384]

Not placed at a step:
Other members. Genes: nadA (H9Q79_09175, A0A7G9G8K4)

Pathway: NAD(+) biosynthesis (cofactor biosynthesis) in Wansuia hejianensis.
